Organism: Aspergillus mulundensis. Proteins placed by automatic annotation (unreviewed entries).

Sub-pathway: FMN from riboflavin (ATP route)
Step 1 of 1: riboflavin kinase (EC 2.7.1.26). Genes: DSM5745_07368 (A0A3D8RL83)
  riboflavin + ATP = FMN + ADP + H(+) [RHEA:14357]

Pathway: FMN biosynthesis (cofactor biosynthesis) in Aspergillus mulundensis.
